Clusters of the STRING functional association network
Organism: Klebsiella oxytoca
Each line gives the genes, then the name.

yifE, AKL35213.1, yciU, zapC, AKL37457.1, AKL37795.1 -> Mixed, incl. Ribbon-helix-helix protein, copG family, and Chromosome segregation
smg, yqiC, dedD, cvpA, AKL38024.1 -> Mixed, incl. Cell septum, and Toxin metabolic process
hemX, hemY, AKL34344.1, rpoE, rseA, rseB, AKL35019.1 -> Mixed, incl. RNA polymerase sigma-70 region 2, and Sigma factor antagonist activity
lptB, lptA, lptC, yrbG, yrbF, mlaE, mlaD, mlaC, mlaB, smpA, yfiO, bamB, nlpB, mlaA, AKL35310.1, lolB, lpp, lolE, lolD, lolC, ompA_2, lolA, cpoB, pal, tolB, tolA, tolR, tolQ, ybgC, lptE, skp, bamA, degP, lptD, surA, lptG, lptF, bamA-2 -> Mixed, incl. Membrane organization, and Lipoprotein localization
smpA, yfiO, bamB, nlpB, AKL35310.1, lolB, lpp, lolE, lolD, lolC, ompA_2, lolA, cpoB, pal, tolB, tolA, tolR, tolQ, ybgC, skp, bamA, degP, surA, bamA-2 -> Mixed, incl. Localization within membrane, and Bacteriocin transport
smpA, yfiO, bamB, nlpB, AKL35310.1, lolB, lpp, lolE, lolD, lolC, ompA_2, lolA, skp, bamA, degP, surA, bamA-2 -> Localization within membrane, and SurA N-terminal domain
smpA, yfiO, bamB, nlpB, AKL35310.1, ompA_2, skp, bamA, degP, surA, bamA-2 -> Protein insertion into membrane, and SurA N-terminal domain
smpA, yfiO, bamB, nlpB, bamA -> Protein insertion into membrane
lolB, lpp, lolE, lolD, lolC, lolA -> Lipoprotein localization
cpoB, pal, tolB, tolR, tolQ, ybgC -> Mixed, incl. Thioesterase domain, and Tetratricopeptide repeat
lptB, lptA, lptC, yrbG, yrbF, mlaE, mlaD, mlaC, mlaB, mlaA, lptE, lptD, lptG, lptF -> Phospholipid transport, and Lipopolysaccharide transport
yrbF, mlaE, mlaD, mlaC, mlaB -> Phospholipid transport
lptB, lptA, lptC, lptG, lptF -> Lipopolysaccharide transport, and P-loop containing nucleoside triphosphate hydrolase
ytpA, pldA, AKL33489.1, AKL33490.1, aas, lplT, pssA, AKL35028.1, pgsA, cls, pgpB, ybhQ, AKL37346.1, ybhO, AKL37348.1, AKL38942.1, psd -> Mixed, incl. Phosphatidylglycerol metabolic process, and Phospholipase activity
AKL35028.1, pgsA, cls, pgpB, ybhO, AKL38942.1 -> Phosphatidylglycerol metabolic process
ytpA, pldA, aas, lplT, pssA, psd -> Mixed, incl. Phospholipase activity, and Lipid transport
corA, ytfP, AKL38527.1, tamA, ytfL -> Mixed, incl. CorA-like Mg2+ transporter protein, and Gamma-glutamyl cyclotransferase, AIG2-like
atpB, atpE, atpF, atpH, atpA, atpG, atpD, atpC -> ATP synthesis
AKL38722.1, hupA, AKL33430.1, AKL33431.1, AKL33432.1 -> Mixed, incl. Histone-like DNA-binding protein, and Endodeoxyribonuclease activity, producing 5-phosphomonoesters
AKL33800.1, yicE, gltS, AKL36372.1, AKL36373.1 -> Mixed, incl. AsmA family, and L-glutamate import
AKL33641.1, dtd, AKL33643.1, yihX, typA -> Mixed, incl. Virulence factor BrkB, and D-amino acid catabolic process
AKL34246.1, osmY_1, yraO, AKL34254.1, lpoA, rsmI, AKL35014.1 -> Mixed, incl. GmhA/DiaA, and rRNA 2-O-methylation
AKL34401.1, AKL34402.1, yabI_1, AKL36275.1, AKL36276.1, AKL36277.1 -> Mixed, incl. Winged helix-turn-helix DNA-binding, and SNARE associated Golgi protein
AKL33481.1, cof_2, dcrB, yhhQ, AKL34834.1, AKL35686.1, AKL35687.1, AKL35689.1, AKL35690.1, slp, AKL38907.1, yccS, sxy, AKL37133.1, AKL37134.1, yebS_2, AKL37136.1, rlmL, AKL37255.1, grxA_1 -> Mixed, incl. Intermembrane lipid transfer, and Paraquat-inducible protein A
AKL34834.1, AKL35686.1, AKL35687.1, AKL35689.1, AKL35690.1, sxy, AKL37133.1, AKL37134.1, yebS_2, AKL37136.1, rlmL -> Mixed, incl. Intermembrane lipid transfer, and Paraquat-inducible protein A
AKL37133.1, AKL37134.1, yebS_2, AKL37136.1, rlmL -> Mixed, incl. Paraquat-inducible protein A, and rRNA (guanine-N7)-methylation
dcrB, yhhQ, AKL38907.1, yccS, grxA_1 -> Mixed, incl. Glutaredoxin subgroup, and FUSC-like inner membrane protein yccS
AKL33640.1, ywaD, tam, AKL36366.1, AKL36367.1 -> Alpha/beta hydrolase fold, and Methyltransferase domain
AKL33830.1, waaA, hyaD_1, AKL33833.1, rfaG, rfaQ, wabN, AKL33837.1, AKL33839.1, rfaF, rfaD, AKL33844.1, eptB, arnB_1, arnC, arnA, arnD, arnT, arnE, arnF, kdsC, kdsD, hldE, gutQ, AKL35093.1, yeiU, pagP_2, AKL35556.1, lpxM, kdsA, AKL36819.1, htrB_1, htrB_2, kdsB, lpxK, eptA, pagP_2-2, lpxH, gmhA, gmhB, lpxB, lpxA, fabZ_1, lpxD, lpxC -> Lipopolysaccharide biosynthesis, and Lipid A biosynthesis
AKL33830.1, waaA, hyaD_1, AKL33833.1, rfaG, rfaQ, wabN, AKL33837.1, AKL33839.1, rfaF, rfaD, AKL33844.1, kdsC, kdsD, hldE, gutQ, AKL35093.1, kdsA, AKL36819.1, htrB_1, htrB_2, kdsB, lpxK, lpxH, gmhA, gmhB, lpxB, lpxA, fabZ_1, lpxD, lpxC -> Lipopolysaccharide biosynthesis, and Lipopolysaccharide core region metabolic process
AKL33830.1, hyaD_1, AKL33833.1, rfaG, rfaQ, wabN, AKL33837.1, AKL33839.1, rfaF, rfaD, AKL33844.1, hldE, AKL35093.1, gmhA, gmhB -> Lipopolysaccharide core region metabolic process, and ADP-L-glycero-beta-D-manno-heptose metabolic process
rfaG, rfaQ, AKL33839.1, rfaF, rfaD, AKL33844.1, hldE, AKL35093.1, gmhA, gmhB -> Lipopolysaccharide biosynthesis
rfaG, rfaQ, AKL33839.1, rfaF, AKL35093.1 -> Glycosyltransferase family 9 (heptosyltransferase), and O-Antigen ligase
AKL33830.1, hyaD_1, AKL33833.1, wabN, AKL33837.1 -> Lipopolysaccharide core region metabolic process, and Glycosyl transferase family 2
waaA, kdsC, kdsD, gutQ, kdsA, kdsB, lpxK, lpxH, lpxB, lpxA, fabZ_1, lpxD, lpxC -> Lipopolysaccharide biosynthesis
waaA, kdsC, kdsD, gutQ, kdsA, kdsB, lpxK -> arabinose-5-phosphate isomerase activity, and Lipopolysaccharide biosynthesis
lpxH, lpxB, lpxA, fabZ_1, lpxD, lpxC -> Lipid A biosynthesis
secE, yidC, secB, ftsY, secY, secG, ffh, secF, secD, yajC, secA -> Protein export
eptB, arnB_1, arnC, arnA, arnD, arnT, arnE, arnF, yeiU, pagP_2, AKL35556.1, lpxM, eptA, pagP_2-2 -> Lipooligosaccharide metabolic process
arnC, arnD, arnT, arnE, arnF -> Lipid A biosynthesis
